Non-homologous end-joining - Sceloporus undulatus (fence lizard)
KEGG pathway sund03450
Organism: Sceloporus undulatus (fence lizard) (Eukaryotes > Animals > Reptiles > Squamata)
Genes are placed on KEGG's reference pathway by orthology. The organism may not use every step.
Class: Genetic Information Processing > Replication and repair

Genes:
* DNTT (121926231): DNA nucleotidylexotransferase [K00977; EC 2.7.7.31]
* POLL (121926508): DNA polymerase lambda isoform X1 [K03512; EC 2.7.7.7, 4.2.99.-]
* POLM (121934558): DNA-directed DNA\/RNA polymerase mu isoform X1 [K03513; EC 2.7.7.7]
* FEN1 (121919310): flap endonuclease 1 [K04799; EC 3.1.-.-]
* 121930110: probable flap endonuclease 1 homolog isoform X1 [K04799; EC 3.1.-.-]
* PRKDC (121929123): DNA-dependent protein kinase catalytic subunit [K06642; EC 2.7.11.1]
* LIG4 (121932523): DNA ligase 4 isoform X1 [K10777; EC 6.5.1.1]
* MRE11 (121925724): double-strand break repair protein MRE11 isoform X1 [K10865]
* RAD50 (121922844): LOW QUALITY PROTEIN: DNA repair protein RAD50 [K10866; EC 3.6.-.-]
* XRCC6 (121930833): X-ray repair cross-complementing protein 6 isoform X1 [K10884]
* XRCC5 (121929994): LOW QUALITY PROTEIN: X-ray repair cross-complementing protein 5 [K10885]
* XRCC4 (121922042): DNA repair protein XRCC4 isoform X1 [K10886]
* DCLRE1C (121931551): LOW QUALITY PROTEIN: protein artemis [K10887; EC 3.1.-.-]
* NHEJ1 (121918925): non-homologous end-joining factor 1 isoform X1 [K10980]
